Organism: Moesziomyces aphidis. Proteins placed by automatic annotation (unreviewed entries).

Other members. Genes: PaG_04373 (W3VIJ1)

Pathway: iron-sulfur cluster biosynthesis (cofactor biosynthesis) in Moesziomyces aphidis.
